Fatty acid degradation - Ornithinimicrobium avium
KEGG pathway orn00071
Organism: Ornithinimicrobium avium (Prokaryotes > Bacteria > Actinomycetota > Ornithinimicrobium)
Projected from a reference pathway through KEGG orthologs, so not all of it need apply to this organism.
Only part of this genome's gene assignments is listed here.
Class: Metabolism > Lipid metabolism

[Reactions]
- Palmitoyl-CoA => trans-Hexadec-2-enoyl-CoA. Palmitoyl-CoA + FAD <=> trans-Hexadec-2-enoyl-CoA + FADH2 (R01279, EC 1.3.3.6, 1.3.8.7, 1.3.8.8). Catalysed by acyl-CoA oxidase: DV701_16665; acyl-CoA dehydrogenase: DV701_09250; long-chain-acyl-CoA dehydrogenase: DV701_06670.
- trans-Hexadec-2-enoyl-CoA <=> (S)-3-Hydroxyhexadecanoyl-CoA. (S)-3-Hydroxyhexadecanoyl-CoA <=> trans-Hexadec-2-enoyl-CoA + H2O (R04738, EC 4.2.1.17). Catalysed by enoyl-CoA hydratase: DV701_08105.
- Tetradecanoyl-CoA => trans-Tetradec-2-enoyl-CoA. Tetradecanoyl-CoA + FAD <=> trans-Tetradec-2-enoyl-CoA + FADH2 (R03990, EC 1.3.3.6, 1.3.8.7, 1.3.8.8). Catalysed by acyl-CoA oxidase: DV701_16665; acyl-CoA dehydrogenase: DV701_09250; long-chain-acyl-CoA dehydrogenase: DV701_06670.
- trans-Tetradec-2-enoyl-CoA <=> (S)-3-Hydroxytetradecanoyl-CoA. (S)-3-Hydroxytetradecanoyl-CoA <=> trans-Tetradec-2-enoyl-CoA + H2O (R04740, EC 4.2.1.17). Catalysed by enoyl-CoA hydratase: DV701_08105.
- Lauroyl-CoA => 2-trans-Dodecenoyl-CoA. Lauroyl-CoA + FAD <=> 2-trans-Dodecenoyl-CoA + FADH2 (R03857, EC 1.3.3.6, 1.3.8.7, 1.3.8.8). Catalysed by acyl-CoA oxidase: DV701_16665; acyl-CoA dehydrogenase: DV701_09250; long-chain-acyl-CoA dehydrogenase: DV701_06670.
- 2-trans-Dodecenoyl-CoA <=> (S)-3-Hydroxydodecanoyl-CoA. (S)-3-Hydroxydodecanoyl-CoA <=> 2-trans-Dodecenoyl-CoA + H2O (R04170, EC 4.2.1.17). Catalysed by enoyl-CoA hydratase: DV701_08105.
- Decanoyl-CoA => trans-Dec-2-enoyl-CoA. Decanoyl-CoA + FAD <=> trans-Dec-2-enoyl-CoA + FADH2 (R04754, EC 1.3.3.6, 1.3.8.7, 1.3.8.8). Catalysed by acyl-CoA oxidase: DV701_16665; acyl-CoA dehydrogenase: DV701_09250; long-chain-acyl-CoA dehydrogenase: DV701_06670.
- trans-Dec-2-enoyl-CoA <=> (S)-Hydroxydecanoyl-CoA. (S)-Hydroxydecanoyl-CoA <=> trans-Dec-2-enoyl-CoA + H2O (R04744, EC 4.2.1.17). Catalysed by enoyl-CoA hydratase: DV701_08105.
- Octanoyl-CoA => trans-Oct-2-enoyl-CoA. Octanoyl-CoA + FAD <=> trans-Oct-2-enoyl-CoA + FADH2 (R03777, EC 1.3.3.6, 1.3.8.7, 1.3.8.8). Catalysed by acyl-CoA oxidase: DV701_16665; acyl-CoA dehydrogenase: DV701_09250; long-chain-acyl-CoA dehydrogenase: DV701_06670.
- trans-Oct-2-enoyl-CoA <=> (S)-3-Hydroxyoctanoyl-CoA. (S)-3-Hydroxyoctanoyl-CoA <=> trans-Oct-2-enoyl-CoA + H2O (R04746, EC 4.2.1.17). Catalysed by enoyl-CoA hydratase: DV701_08105.
- Hexanoyl-CoA => trans-Hex-2-enoyl-CoA. Hexanoyl-CoA + FAD <=> trans-Hex-2-enoyl-CoA + FADH2 (R04751, EC 1.3.3.6, 1.3.8.7, 1.3.8.8). Catalysed by acyl-CoA oxidase: DV701_16665; acyl-CoA dehydrogenase: DV701_09250; long-chain-acyl-CoA dehydrogenase: DV701_06670.
- trans-Hex-2-enoyl-CoA <=> (S)-Hydroxyhexanoyl-CoA. (S)-Hydroxyhexanoyl-CoA <=> trans-Hex-2-enoyl-CoA + H2O (R04749, EC 4.2.1.17). Catalysed by enoyl-CoA hydratase: DV701_08105.
- 3-Oxohexanoyl-CoA <=> Butanoyl-CoA + Acetyl-CoA. Acetyl-CoA + Butanoyl-CoA <=> CoA + 3-Oxohexanoyl-CoA (R01177, EC 2.3.1.9). Catalysed by acetyl-CoA C-acetyltransferase: DV701_02870, DV701_08190, DV701_15445, DV701_16675.
- Butanoyl-CoA => Crotonoyl-CoA. Butanoyl-CoA + FAD <=> FADH2 + Crotonoyl-CoA (R01175, EC 1.3.3.6, 1.3.8.7). Catalysed by acyl-CoA oxidase: DV701_16665; acyl-CoA dehydrogenase: DV701_09250.
- Crotonoyl-CoA <=> (S)-3-Hydroxybutanoyl-CoA. (S)-3-Hydroxybutanoyl-CoA <=> Crotonoyl-CoA + H2O (R03026, EC 4.2.1.17). Catalysed by enoyl-CoA hydratase: DV701_08105.
- Acetoacetyl-CoA <=> Acetyl-CoA. 2 Acetyl-CoA <=> CoA + Acetoacetyl-CoA (R00238, EC 2.3.1.9). Catalysed by acetyl-CoA C-acetyltransferase: DV701_02870, DV701_08190, DV701_15445, DV701_16675.
- Hexadecanoic acid <=> Palmitoyl-CoA. ATP + Hexadecanoic acid + CoA <=> AMP + Palmitoyl-CoA + Diphosphate (R01280, EC 6.2.1.3). Catalysed by long-chain-fatty-acid---CoA ligase: DV701_00960, DV701_05160, DV701_10075, DV701_12630.
- Glutaryl-CoA => Crotonoyl-CoA. Glutaryl-CoA + FAD <=> FADH2 + Crotonoyl-CoA + CO2 (R02487, EC 1.3.8.6). Catalysed by glutaryl-CoA dehydrogenase: DV701_08875.
- Primary alcohol <=> Aldehyde. Primary alcohol + NAD+ <=> Aldehyde + NADH + H+ (R00623, EC 1.1.1.1). Catalysed by alcohol dehydrogenase, propanol-preferring: DV701_18015.
- Aldehyde <=> Fatty acid. Aldehyde + NAD+ + H2O <=> Fatty acid + NADH + H+ (R00631, EC 1.2.1.3). Catalysed by aldehyde dehydrogenase (NAD+): DV701_00225, DV701_04975, DV701_08365, DV701_17820.
- Oxidized rubredoxin => Reduced rubredoxin. 2 Reduced rubredoxin + NAD+ + H+ <=> 2 Oxidized rubredoxin + NADH (R02000, EC 1.18.1.3). Catalysed by 3-phenylpropionate/trans-cinnamate dioxygenase ferredoxin reductase component: DV701_12610.

[Modules complete in this genome]
- beta-Oxidation, acyl-CoA synthesis (M00086)
